Guanine degradation in Rhizobium grahamii

Class: Purine metabolism. Proteins placed by automatic annotation (unreviewed entries).

Sub-pathway: xanthine from guanine
Step 1 of 1: guanine deaminase (EC 3.5.4.3). Genes: guaD (FZ934_10840, A0A5Q0C4L5), guaD (FZ934_19500, A0A5Q0C9J6)
  guanine + H2O + H(+) = xanthine + NH4(+) [RHEA:14665]
